Toluene degradation - Chthonomonas calidirosea
KEGG pathway ccz00623
Organism: Chthonomonas calidirosea (Prokaryotes > Bacteria > Armatimonadota > Chthonomonas)
The steps and any description are KEGG's general ones. This genome's genes are matched to them by orthology.
Class: Metabolism > Xenobiotics biodegradation and metabolism

[Reactions]
  3-Chloro-2-methyldienelactone => 3-Chloro-2-methylmaleylacetate. 3-Chloro-2-methyldienelactone + H2O <=> 3-Chloro-2-methylmaleylacetate (R09220, EC 3.1.1.45). Catalysed by carboxymethylenebutenolidase: CCALI_01686.
  2-Chloro-5-methyl-cis-dienelactone => 2-Chloro-5-methylmaleylacetate. 2-Chloro-5-methyl-cis-dienelactone + H2O <=> 2-Chloro-5-methylmaleylacetate (R09222, EC 3.1.1.45). Catalysed by carboxymethylenebutenolidase: CCALI_01686.
